# RNA processing > RNA surveillance > exosome complex > associated co-factor activities > SUPERKILLER (SKI) regulation complex

Organism: Oryza sativa ssp. japonica
Source: MapMan bin assignment (PLAZA 5.0)

RNA processing > RNA surveillance > exosome complex > associated co-factor activities > SUPERKILLER (SKI) regulation complex > component SKI3 (1):
- OsBSR-K1

RNA processing > RNA surveillance > exosome complex > associated co-factor activities > SUPERKILLER (SKI) regulation complex > component SKI8/VIP3 (1):
LOC4351059

RNA processing > RNA surveillance > exosome complex > associated co-factor activities > SUPERKILLER (SKI) regulation complex > associated EXO9 interaction GTPase (SKI7) (2):
LOC4326095, LOC4337409

Identifier: 16.4.1.2.6
Parent bin: RNA processing > RNA surveillance > exosome complex > associated co-factor activities
Child terms with annotated genes: RNA processing > RNA surveillance > exosome complex > associated co-factor activities > SUPERKILLER (SKI) regulation complex > component SKI3 (1); RNA processing > RNA surveillance > exosome complex > associated co-factor activities > SUPERKILLER (SKI) regulation complex > component SKI8/VIP3 (1); RNA processing > RNA surveillance > exosome complex > associated co-factor activities > SUPERKILLER (SKI) regulation complex > associated EXO9 interaction GTPase (SKI7) (2)
